Thiamine diphosphate biosynthesis in Microvirga tunisiensis

Class: Cofactor biosynthesis. Proteins placed by automatic annotation (unreviewed entries).

Sub-pathway: 4-methyl-5-(2-phosphoethyl)-thiazole from 5-(2-hydroxyethyl)-4-methylthiazole
Step 1 of 1: hydroxyethylthiazole kinase (EC 2.7.1.50). Genes: FS320_18730 (A0A5N7MK29), FS320_29255 (A0A5N7MR04)
  5-(2-hydroxyethyl)-4-methylthiazole + ATP = 4-methyl-5-(2-phosphooxyethyl)-thiazole + ADP + H(+) [RHEA:24212]

Sub-pathway: thiamine phosphate from 4-amino-2-methyl-5-diphosphomethylpyrimidine and 4-methyl-5-(2-phosphoethyl)-thiazole
Step 1 of 1: thiamine phosphate synthase (EC 2.5.1.3). Genes: thiE (FS320_18705, A0A5N7MM18)
  4-methyl-5-(2-phosphooxyethyl)-thiazole + 4-amino-2-methyl-5-(diphosphooxymethyl)pyrimidine + H(+) = thiamine phosphate + diphosphate [RHEA:22328]
  2-(2-carboxy-4-methylthiazol-5-yl)ethyl phosphate + 4-amino-2-methyl-5-(diphosphooxymethyl)pyrimidine + 2 H(+) = thiamine phosphate + CO2 + diphosphate [RHEA:47848]
  2-[(2R,5Z)-2-carboxy-4-methylthiazol-5(2H)-ylidene]ethyl phosphate + 4-amino-2-methyl-5-(diphosphooxymethyl)pyrimidine + 2 H(+) = thiamine phosphate + CO2 + diphosphate [RHEA:47844]
Step 1 of 1: thiamine phosphate synthase (EC 2.5.1.3). Genes: thiE (FS320_29230, A0A5N7MQ10)
  2-[(2R,5Z)-2-carboxy-4-methylthiazol-5(2H)-ylidene]ethyl phosphate + 4-amino-2-methyl-5-(diphosphooxymethyl)pyrimidine + 2 H(+) = thiamine phosphate + CO2 + diphosphate [RHEA:47844]
  2-(2-carboxy-4-methylthiazol-5-yl)ethyl phosphate + 4-amino-2-methyl-5-(diphosphooxymethyl)pyrimidine + 2 H(+) = thiamine phosphate + CO2 + diphosphate [RHEA:47848]
  4-methyl-5-(2-phosphooxyethyl)-thiazole + 4-amino-2-methyl-5-(diphosphooxymethyl)pyrimidine + H(+) = thiamine phosphate + diphosphate [RHEA:22328]

Sub-pathway: thiamine diphosphate from thiamine phosphate
Step 1 of 1: thiamine-phosphate kinase (EC 2.7.4.16). Genes: thiL (FS320_03460, A0A5N7MDI5)
  thiamine phosphate + ATP = thiamine diphosphate + ADP [RHEA:15913]

Not placed at a step:
Member: phosphomethylpyrimidine synthase (EC 4.1.99.17). Genes: thiC (FS320_29250, A0A5N7MRJ7)
  5-amino-1-(5-phospho-beta-D-ribosyl)imidazole + S-adenosyl-L-methionine = 4-amino-2-methyl-5-(phosphooxymethyl)pyrimidine + CO + 5'-deoxyadenosine + formate + L-methionine + 3 H(+) [RHEA:24840]
Member: thiazole synthase (EC 2.8.1.10). Genes: thiG (FS320_18710, A0A5N7MJG3), thiG (FS320_29235, A0A5N7MYI7)
  [ThiS sulfur-carrier protein]-C-terminal-Gly-aminoethanethioate + 2-iminoacetate + 1-deoxy-D-xylulose 5-phosphate = [ThiS sulfur-carrier protein]-C-terminal Gly-Gly + 2-[(2R,5Z)-2-carboxy-4-methylthiazol-5(2H)-ylidene]ethyl phosphate + 2 H2O + H(+) [RHEA:26297]
Other members. Genes: thiO (FS320_18720, A0A5N7MJR2), thiD (FS320_18735, A0A5N7ML63), thiD (FS320_29260, A0A5N7MPZ0), thiO (FS320_29245, A0A5N7MQG5)
